AGORA2 Roseburia inulinivorans ERR1022293: Pyruvate metabolism
Organism: Roseburia inulinivorans ERR1022293
15 reactions and 16 genes.

reaction | equation | compartment | EC | gene rule | PMID
aldehyde dehydrogenase (aminoacetaldehyde, nad[c]) | Aminoacetaldehyde + H2O + NAD+ <=> Glycine + 2 H+ + NADH | cytosol | 1.2.1.3 | ERR1022293.contigs.RAST.CDS.1969 | -
alcohol dehydrogenase (glycerol) | D-Glyceraldehyde + H+ + NADH <=> Glycerol + NAD+ | cytosol | 1.1.1.1 | ERR1022293.contigs.RAST.CDS.2949 | -
Hydroxyacylglutathione Hydrolase | H2O + (R)-S-lactoylglutathionate(1-) => Reduced glutathione + H+ + D-lactate | cytosol | 3.1.2.6 | ERR1022293.contigs.RAST.CDS.799 | -
D-Lactate Dehydrogenase | D-lactate + NAD+ <=> H+ + NADH + Pyruvate | cytosol | 1.1.1.28 | - | -
pyruvate formate lyase | CoA + Pyruvate => Acetyl-CoA + Formate | cytosol | 2.3.1.54 | ERR1022293.contigs.RAST.CDS.1744 or ERR1022293.contigs.RAST.CDS.1745 | -
Acetyl-CoA:carbon-dioxide ligase (ADP-forming) | Acetyl-CoA + Carboxybiotin-carboxyl-carrier protein => Holocarboxylase (biotin covalent bound to Lys residue of apoC) + Malonyl-CoA | cytosol | 6.4.1.2 | (ERR1022293.contigs.RAST.CDS.1306 or ERR1022293.contigs.RAST.CDS.1669) and ERR1022293.contigs.RAST.CDS.1669 | -
Pyruvate-flavodoxin oxidoreductase (EC 1.2.7.-) | Acetyl-CoA + CO2 + Reduced ferredoxin <=> CoA + Oxidized ferredoxin + H+ + Pyruvate | cytosol | 1.2.7.1 | ERR1022293.contigs.RAST.CDS.2092 | -
phosphotransacetylase | Acetyl-CoA + phosphate <=> Acetyl phosphate + CoA | cytosol | 2.3.1.8 | ERR1022293.contigs.RAST.CDS.2640 | -
acetate kinase | Acetate + ATP <=> Acetyl phosphate + ADP | cytosol | 2.7.2.1 | ERR1022293.contigs.RAST.CDS.2006 | -
acylphosphatase (2) | Acetyl phosphate + H2O => Acetate + H+ + phosphate | cytosol | 3.6.1.7 | ERR1022293.contigs.RAST.CDS.1723 | -
L-Lactate dehydrogenase, irreversible | 2 Ferricytochrome c + L-lactate => 2 Ferrocytochrome C + 2 H+ + Pyruvate | cytosol | - | ERR1022293.contigs.RAST.CDS.581 or ERR1022293.contigs.RAST.CDS.3172 | -
L-Lactate dehydrogenase (ubiquinone) | L-lactate + Ubiquinone-8 => Pyruvate + Ubiquinol-8 | cytosol | 1.1.2.3 | ERR1022293.contigs.RAST.CDS.581 or ERR1022293.contigs.RAST.CDS.3172 | -
L-Lactate dehydrogenase (menaquinone) | L-lactate + Menaquinone 8 => Menaquinol 8 + Pyruvate | cytosol | 1.1.2.3 | ERR1022293.contigs.RAST.CDS.3172 or ERR1022293.contigs.RAST.CDS.581 | -
Malic Enzyme (NADP) | L-malate + NADP+ => CO2 + NADPH + Pyruvate | cytosol | 1.1.1.40 | ERR1022293.contigs.RAST.CDS.1814 | -
Methylglyoxal Synthase | Dihydroxyacetone phosphate => methylglyoxal + phosphate | cytosol | 4.2.3.3 | ERR1022293.contigs.RAST.CDS.2181 or ERR1022293.contigs.RAST.CDS.3238 | -

Genes: ERR1022293.contigs.RAST.CDS.1969, ERR1022293.contigs.RAST.CDS.1306, ERR1022293.contigs.RAST.CDS.1669, ERR1022293.contigs.RAST.CDS.2006, ERR1022293.contigs.RAST.CDS.1723, ERR1022293.contigs.RAST.CDS.2949, ERR1022293.contigs.RAST.CDS.799, ERR1022293.contigs.RAST.CDS.581, ERR1022293.contigs.RAST.CDS.3172, ERR1022293.contigs.RAST.CDS.1814, ERR1022293.contigs.RAST.CDS.2181, ERR1022293.contigs.RAST.CDS.3238, ERR1022293.contigs.RAST.CDS.1744, ERR1022293.contigs.RAST.CDS.1745, ERR1022293.contigs.RAST.CDS.2092, ERR1022293.contigs.RAST.CDS.2640